Hexose metabolism in Furfurilactobacillus rossiae DSM 15814

Class: Carbohydrate metabolism. Proteins placed by automatic annotation (unreviewed entries).

Member: maltose epimerase (EC 5.1.3.21). Genes: FD35_GL000635 (A0A0R1RBJ0), FD35_GL000932 (A0A0R1RJ39)
  alpha-maltose = beta-maltose [RHEA:21228]
